AMP biosynthesis via salvage pathway in Deinococcus terrestris

Class: Purine metabolism. Proteins placed by automatic annotation (unreviewed entries).

Sub-pathway: AMP from ADP
Step 1 of 1: adenylate kinase (EC 2.7.4.3). Genes: adk (F8S09_16890, A0A7X1NYV8)
  AMP + ATP = 2 ADP [RHEA:12973]
